Organism: Ceratophyllum demersum
Source: MapMan bin assignment (PLAZA 5.0)

Subgroup 1 (13):
CDE02G1148 CDE02G2881 CDE04G2478 CDE05G0375 CDE05G3362 CDE07G0077 CDE07G0511 CDE08G0481 CDE08G0707 CDE08G0730 CDE08G1563 CDE10G0771 CDE10G1289

Co-activator (2):
CDE08G1468, CDE09G1300

MapMan bin: RNA biosynthesis > transcriptional regulation > bZIP  transcription factor superfamily > TGA transcription factor activity
Identifier: 15.5.4.4
Parent bin: RNA biosynthesis > transcriptional regulation > bZIP  transcription factor superfamily
Child terms with annotated genes: RNA biosynthesis > transcriptional regulation > bZIP  transcription factor superfamily > TGA transcription factor activity > transcription factor (TGA) (13); RNA biosynthesis > transcriptional regulation > bZIP  transcription factor superfamily > TGA transcription factor activity > transcriptional co-activator (BOP) (2)
